A KEGG organism pathway
Organism: Harpegnathos saltator (Jerdon's jumping ant) (Eukaryotes > Animals > Insects > Hymenoptera)
Projected from a reference pathway through KEGG orthologs, so not all of it need apply to this organism.

Reactions:
* Dolichyl phosphate D-mannose + [Protein]-L-serine => (Man)1 (Ser/Thr)1. Dolichyl phosphate D-mannose + [Protein]-L-serine <=> Dolichyl phosphate + G13027 (R07620, EC 2.4.1.109). Catalysed by dolichyl-phosphate-mannose-protein mannosyltransferase: 105182726, rt (105191873), 109504549.
* (GalNAc)1 (GlcNAc)1 (Man)1 (Rib-ol)1 (P)2 (Ser/Thr)1 => (GalNAc)1 (GlcNAc)1 (Man)1 (Rib-ol)2 (P)3 (Ser/Thr)1. G13093 + CDP-ribitol <=> G13094 + CMP (R12295, EC 2.7.8.-). Catalysed by fukutin-related protein: 105181764.
* (GalNAc)1 (GlcNAc)1 (Man)1 (Rib-ol)2 (Xyl)1 (P)3 (Ser/Thr)1 => (GalNAc)1 (GlcA)1 (GlcNAc)1 (Man)1 (Rib-ol)2 (Xyl)1 (P)3 (Ser/Thr)1. G13095 + UDP-D-glucuronate <=> G13096 + UDP (R12296, EC 2.4.1.-). Catalysed by beta-1,4-glucuronyltransferase 1: 109504093, 105184656, 105181819.
* (GalNAc)1 (GlcA)1 (GlcNAc)1 (Man)1 (Rib-ol)2 (Xyl)1 (P)3 (Ser/Thr)1 => (GalNAc)1 (GlcA)1 (GlcNAc)1 (Man)1 (Rib-ol)2 (Xyl)2 (P)3 (Ser/Thr)1. G13096 + UDP-D-xylose <=> G13097 + UDP (R12297, EC 2.4.2.-). Catalysed by glycosyltransferase-like protein LARGE: 105180843.
* (GalNAc)1 (GlcA)1 (GlcNAc)1 (Man)1 (Rib-ol)2 (Xyl)2 (P)3 (Ser/Thr)1 => (GalNAc)1 (GlcA)2 (GlcNAc)1 (Man)1 (Rib-ol)2 (Xyl)2 (P)3 (Ser/Thr)1. G13097 + UDP-D-glucuronate <=> G13098 + UDP (R12298, EC 2.4.1.-). Catalysed by glycosyltransferase-like protein LARGE: 105180843.

Name of this pathway: Mannose type O-glycan biosynthesis - Harpegnathos saltator (Jerdon's jumping ant)
KEGG pathway hst00515
Class: Metabolism > Glycan biosynthesis and metabolism
